Pathway: Fatty acid biosynthesis - Petaurus breviceps papuanus (sugar glider)
KEGG pathway pbrv00061
Organism: Petaurus breviceps papuanus (sugar glider) (Eukaryotes > Animals > Mammals > other Metatheria)
The steps and any description are KEGG's general ones. This genome's genes are matched to them by orthology.
Class: Metabolism > Lipid metabolism

[Fatty acid biosynthesis, elongation (module M00083, complete in this genome)]
1. Acetyl-[acyl-carrier protein] + Malonyl-[acyl-carrier protein] => Acetoacetyl-[acp]. Acetyl-[acyl-carrier protein] + Malonyl-[acyl-carrier protein] <=> Acetoacetyl-[acp] + CO2 + Acyl-carrier protein (R04355, EC 2.3.1.179, 2.3.1.85). Catalysed by fatty acid synthase, animal type: FASN (138142908); 3-oxoacyl-[acyl-carrier-protein] synthase II: OXSM (138161699).
2. Acetoacetyl-[acp] <=> (3R)-3-Hydroxybutanoyl-[acyl-carrier protein]. (3R)-3-Hydroxybutanoyl-[acyl-carrier protein] + NADP+ <=> Acetoacetyl-[acp] + NADPH + H+ (R04533, EC 2.3.1.85, 1.1.1.-). Catalysed by fatty acid synthase, animal type: FASN; carbonyl reductase 4 / 3-oxoacyl-[acyl-carrier protein] reductase beta subunit: CBR4 (138168199).
3. (3R)-3-Hydroxybutanoyl-[acyl-carrier protein] <=> But-2-enoyl-[acyl-carrier protein]. (3R)-3-Hydroxybutanoyl-[acyl-carrier protein] <=> But-2-enoyl-[acyl-carrier protein] + H2O (R04428, EC 2.3.1.85, 4.2.1.-). Catalysed by fatty acid synthase, animal type: FASN; 3-hydroxyacyl-thioester dehydratase, animal type: HTD2 (138158180).
4. But-2-enoyl-[acyl-carrier protein] <=> Butyryl-[acp]. Butyryl-[acp] + NADP+ <=> But-2-enoyl-[acyl-carrier protein] + NADPH + H+ (R04430, EC 2.3.1.85, 1.3.1.-). Catalysed by fatty acid synthase, animal type: FASN; mitochondrial enoyl-[acyl-carrier protein] reductase / trans-2-enoyl-CoA reductase: MECR (138154355).
5. Butyryl-[acp] + Malonyl-[acyl-carrier protein] => 3-Oxohexanoyl-[acp]. Butyryl-[acp] + Malonyl-[acyl-carrier protein] <=> 3-Oxohexanoyl-[acp] + CO2 + Acyl-carrier protein (R04952, EC 2.3.1.179, 2.3.1.85). Catalysed by fatty acid synthase, animal type: FASN; 3-oxoacyl-[acyl-carrier-protein] synthase II: OXSM.
6. 3-Oxohexanoyl-[acp] <=> (3R)-3-Hydroxyhexanoyl-[acyl-carrier protein]. (3R)-3-Hydroxyhexanoyl-[acyl-carrier protein] + NADP+ <=> 3-Oxohexanoyl-[acp] + NADPH + H+ (R04953, EC 2.3.1.85, 1.1.1.-). Catalysed by fatty acid synthase, animal type: FASN; carbonyl reductase 4 / 3-oxoacyl-[acyl-carrier protein] reductase beta subunit: CBR4.
7. (3R)-3-Hydroxyhexanoyl-[acyl-carrier protein] <=> trans-Hex-2-enoyl-[acp]. (3R)-3-Hydroxyhexanoyl-[acyl-carrier protein] <=> trans-Hex-2-enoyl-[acp] + H2O (R04954, EC 2.3.1.85, 4.2.1.-). Catalysed by fatty acid synthase, animal type: FASN; 3-hydroxyacyl-thioester dehydratase, animal type: HTD2.
8. trans-Hex-2-enoyl-[acp] <=> Hexanoyl-[acp]. Hexanoyl-[acp] + NADP+ <=> trans-Hex-2-enoyl-[acp] + NADPH + H+ (R04956, EC 2.3.1.85, 1.3.1.-). Catalysed by fatty acid synthase, animal type: FASN; mitochondrial enoyl-[acyl-carrier protein] reductase / trans-2-enoyl-CoA reductase: MECR.
9. Hexanoyl-[acp] + Malonyl-[acyl-carrier protein] => 3-Oxooctanoyl-[acp]. Hexanoyl-[acp] + Malonyl-[acyl-carrier protein] <=> 3-Oxooctanoyl-[acp] + CO2 + Acyl-carrier protein (R04957, EC 2.3.1.179, 2.3.1.85). Catalysed by fatty acid synthase, animal type: FASN; 3-oxoacyl-[acyl-carrier-protein] synthase II: OXSM.
10. 3-Oxooctanoyl-[acp] <=> (3R)-3-Hydroxyoctanoyl-[acyl-carrier protein]. (3R)-3-Hydroxyoctanoyl-[acyl-carrier protein] + NADP+ <=> 3-Oxooctanoyl-[acp] + NADPH + H+ (R04536, EC 2.3.1.85, 1.1.1.-). Catalysed by fatty acid synthase, animal type: FASN; carbonyl reductase 4 / 3-oxoacyl-[acyl-carrier protein] reductase beta subunit: CBR4.
11. (3R)-3-Hydroxyoctanoyl-[acyl-carrier protein] <=> trans-Oct-2-enoyl-[acp]. (3R)-3-Hydroxyoctanoyl-[acyl-carrier protein] <=> trans-Oct-2-enoyl-[acp] + H2O (R04537, EC 2.3.1.85, 4.2.1.-). Catalysed by fatty acid synthase, animal type: FASN; 3-hydroxyacyl-thioester dehydratase, animal type: HTD2.
12. trans-Oct-2-enoyl-[acp] <=> Octanoyl-[acp]. Octanoyl-[acp] + NADP+ <=> trans-Oct-2-enoyl-[acp] + NADPH + H+ (R04959, EC 2.3.1.85, 1.3.1.-). Catalysed by fatty acid synthase, animal type: FASN; mitochondrial enoyl-[acyl-carrier protein] reductase / trans-2-enoyl-CoA reductase: MECR.
13. Octanoyl-[acp] + Malonyl-[acyl-carrier protein] => 3-Oxodecanoyl-[acp]. Octanoyl-[acp] + Malonyl-[acyl-carrier protein] <=> 3-Oxodecanoyl-[acp] + CO2 + Acyl-carrier protein (R04960, EC 2.3.1.179, 2.3.1.85). Catalysed by fatty acid synthase, animal type: FASN; 3-oxoacyl-[acyl-carrier-protein] synthase II: OXSM.
14. 3-Oxodecanoyl-[acp] <=> (3R)-3-Hydroxydecanoyl-[acyl-carrier protein]. (3R)-3-Hydroxydecanoyl-[acyl-carrier protein] + NADP+ <=> 3-Oxodecanoyl-[acp] + NADPH (R04534, EC 2.3.1.85, 1.1.1.-). Catalysed by fatty acid synthase, animal type: FASN; carbonyl reductase 4 / 3-oxoacyl-[acyl-carrier protein] reductase beta subunit: CBR4.
15. (3R)-3-Hydroxydecanoyl-[acyl-carrier protein] <=> trans-Dec-2-enoyl-[acp]. (3R)-3-Hydroxydecanoyl-[acyl-carrier protein] <=> trans-Dec-2-enoyl-[acp] + H2O (R04535, EC 2.3.1.85, 4.2.1.-). Catalysed by fatty acid synthase, animal type: FASN; 3-hydroxyacyl-thioester dehydratase, animal type: HTD2.
16. trans-Dec-2-enoyl-[acp] <=> Decanoyl-[acp]. Decanoyl-[acp] + NADP+ <=> trans-Dec-2-enoyl-[acp] + NADPH + H+ (R04962, EC 2.3.1.85, 1.3.1.-). Catalysed by fatty acid synthase, animal type: FASN; mitochondrial enoyl-[acyl-carrier protein] reductase / trans-2-enoyl-CoA reductase: MECR.
17. Decanoyl-[acp] + Malonyl-[acyl-carrier protein] => 3-Oxododecanoyl-[acp]. Decanoyl-[acp] + Malonyl-[acyl-carrier protein] <=> 3-Oxododecanoyl-[acp] + CO2 + Acyl-carrier protein (R04963, EC 2.3.1.179, 2.3.1.85). Catalysed by fatty acid synthase, animal type: FASN; 3-oxoacyl-[acyl-carrier-protein] synthase II: OXSM.
18. 3-Oxododecanoyl-[acp] <=> (3R)-3-Hydroxydodecanoyl-[acyl-carrier protein]. (3R)-3-Hydroxydodecanoyl-[acyl-carrier protein] + NADP+ <=> 3-Oxododecanoyl-[acp] + NADPH + H+ (R04964, EC 2.3.1.85, 1.1.1.-). Catalysed by fatty acid synthase, animal type: FASN; carbonyl reductase 4 / 3-oxoacyl-[acyl-carrier protein] reductase beta subunit: CBR4.
19. (3R)-3-Hydroxydodecanoyl-[acyl-carrier protein] <=> trans-Dodec-2-enoyl-[acp]. (3R)-3-Hydroxydodecanoyl-[acyl-carrier protein] <=> trans-Dodec-2-enoyl-[acp] + H2O (R04965, EC 2.3.1.85, 4.2.1.-). Catalysed by fatty acid synthase, animal type: FASN; 3-hydroxyacyl-thioester dehydratase, animal type: HTD2.
20. trans-Dodec-2-enoyl-[acp] <=> Dodecanoyl-[acyl-carrier protein]. Dodecanoyl-[acyl-carrier protein] + NADP+ <=> trans-Dodec-2-enoyl-[acp] + NADPH + H+ (R04725, EC 2.3.1.85, 1.3.1.-). Catalysed by fatty acid synthase, animal type: FASN; mitochondrial enoyl-[acyl-carrier protein] reductase / trans-2-enoyl-CoA reductase: MECR.
21. Dodecanoyl-[acyl-carrier protein] + Malonyl-[acyl-carrier protein] => 3-Oxotetradecanoyl-[acp]. Dodecanoyl-[acyl-carrier protein] + Malonyl-[acyl-carrier protein] <=> 3-Oxotetradecanoyl-[acp] + CO2 + Acyl-carrier protein (R04726, EC 2.3.1.179, 2.3.1.85). Catalysed by fatty acid synthase, animal type: FASN; 3-oxoacyl-[acyl-carrier-protein] synthase II: OXSM.
22. 3-Oxotetradecanoyl-[acp] <=> (3R)-3-Hydroxytetradecanoyl-[acyl-carrier protein]. (3R)-3-Hydroxytetradecanoyl-[acyl-carrier protein] + NADP+ <=> 3-Oxotetradecanoyl-[acp] + NADPH + H+ (R04566, EC 2.3.1.85, 1.1.1.-). Catalysed by fatty acid synthase, animal type: FASN; carbonyl reductase 4 / 3-oxoacyl-[acyl-carrier protein] reductase beta subunit: CBR4.
23. (3R)-3-Hydroxytetradecanoyl-[acyl-carrier protein] <=> trans-Tetradec-2-enoyl-[acp]. (3R)-3-Hydroxytetradecanoyl-[acyl-carrier protein] <=> trans-Tetradec-2-enoyl-[acp] + H2O (R04568, EC 2.3.1.85, 4.2.1.-). Catalysed by fatty acid synthase, animal type: FASN; 3-hydroxyacyl-thioester dehydratase, animal type: HTD2.
24. trans-Tetradec-2-enoyl-[acp] <=> Tetradecanoyl-[acp]. Tetradecanoyl-[acp] + NADP+ <=> trans-Tetradec-2-enoyl-[acp] + NADPH + H+ (R04967, EC 2.3.1.85, 1.3.1.-). Catalysed by fatty acid synthase, animal type: FASN; mitochondrial enoyl-[acyl-carrier protein] reductase / trans-2-enoyl-CoA reductase: MECR.
25. Tetradecanoyl-[acp] + Malonyl-[acyl-carrier protein] => 3-Oxohexadecanoyl-[acp]. Tetradecanoyl-[acp] + Malonyl-[acyl-carrier protein] <=> 3-Oxohexadecanoyl-[acp] + CO2 + Acyl-carrier protein (R04968, EC 2.3.1.179, 2.3.1.85). Catalysed by fatty acid synthase, animal type: FASN; 3-oxoacyl-[acyl-carrier-protein] synthase II: OXSM.
26. 3-Oxohexadecanoyl-[acp] <=> (3R)-3-Hydroxypalmitoyl-[acyl-carrier protein]. (3R)-3-Hydroxypalmitoyl-[acyl-carrier protein] + NADP+ <=> 3-Oxohexadecanoyl-[acp] + NADPH + H+ (R04543, EC 2.3.1.85, 1.1.1.-). Catalysed by fatty acid synthase, animal type: FASN; carbonyl reductase 4 / 3-oxoacyl-[acyl-carrier protein] reductase beta subunit: CBR4.
27. (3R)-3-Hydroxypalmitoyl-[acyl-carrier protein] <=> trans-Hexadec-2-enoyl-[acp]. (3R)-3-Hydroxypalmitoyl-[acyl-carrier protein] <=> trans-Hexadec-2-enoyl-[acp] + H2O (R04544, EC 2.3.1.85, 4.2.1.-). Catalysed by fatty acid synthase, animal type: FASN; 3-hydroxyacyl-thioester dehydratase, animal type: HTD2.
28. trans-Hexadec-2-enoyl-[acp] <=> Hexadecanoyl-[acp]. Hexadecanoyl-[acp] + NADP+ <=> trans-Hexadec-2-enoyl-[acp] + NADPH + H+ (R04970, EC 2.3.1.85, 1.3.1.-). Catalysed by fatty acid synthase, animal type: FASN; mitochondrial enoyl-[acyl-carrier protein] reductase / trans-2-enoyl-CoA reductase: MECR.

[Fatty acid biosynthesis, initiation (module M00082, complete in this genome)]
1. Acetyl-CoA <=> Malonyl-CoA. ATP + Acetyl-CoA + HCO3- <=> ADP + Orthophosphate + Malonyl-CoA (R00742, EC 6.4.1.2). Catalysed by acetyl-CoA carboxylase / biotin carboxylase 2: ACACB (138156520); acetyl-CoA carboxylase / biotin carboxylase 1: ACACA (138153756).
2. Malonyl-CoA => Malonyl-[acyl-carrier protein]. Malonyl-CoA + Acyl-carrier protein <=> CoA + Malonyl-[acyl-carrier protein] (R01626, EC 2.3.1.39, 2.3.1.85). Catalysed by [acyl-carrier-protein] S-malonyltransferase: MCAT (138173028); fatty acid synthase, animal type: FASN.
3. From the substrate of step 1: Acetyl-CoA => Acetyl-[acyl-carrier protein]. Acetyl-CoA + Acyl-carrier protein <=> CoA + Acetyl-[acyl-carrier protein] (R01624, EC 2.3.1.85). Catalysed by fatty acid synthase, animal type: FASN.
4. Acetyl-[acyl-carrier protein] + Malonyl-[acyl-carrier protein] => Acetoacetyl-[acp]. Reaction R04355 (FASN, OXSM), as in step 1 of module M00083.

[Further reactions]
- Hexadecanoic acid => Palmitoyl-CoA. ATP + Hexadecanoic acid + CoA <=> AMP + Palmitoyl-CoA + Diphosphate (R01280, EC 6.2.1.3). Catalysed by long-chain-fatty-acid---CoA ligase: ACSL6 (138164209), ACSL1 (138167292), ACSL5 (138169486), ACSL4 (138170998), ACSL3 (138174330); long-chain-fatty-acid---CoA ligase: ACSBG1 (138148610), ACSBG2 (138157346), 138157527.
- Acyl-[acyl-carrier protein] + Malonyl-[acyl-carrier protein] => 3-Oxoacyl-[acyl-carrier protein]. Acyl-[acyl-carrier protein] + Malonyl-[acyl-carrier protein] <=> 3-Oxoacyl-[acyl-carrier protein] + CO2 + Acyl-carrier protein (R02768, EC 2.3.1.179). Catalysed by 3-oxoacyl-[acyl-carrier-protein] synthase II: OXSM.
- 3-Oxoacyl-[acyl-carrier protein] <=> (3R)-3-Hydroxyacyl-[acyl-carrier protein]. (3R)-3-Hydroxyacyl-[acyl-carrier protein] + NADP+ <=> 3-Oxoacyl-[acyl-carrier protein] + NADPH + H+ (R02767, EC 1.1.1.-). Catalysed by carbonyl reductase 4 / 3-oxoacyl-[acyl-carrier protein] reductase beta subunit: CBR4.
- (3R)-3-Hydroxyacyl-[acyl-carrier protein] <=> trans-2,3-Dehydroacyl-[acyl-carrier protein]. (3R)-3-Hydroxyacyl-[acyl-carrier protein] <=> trans-2,3-Dehydroacyl-[acyl-carrier protein] + H2O (R10208, EC 4.2.1.-). Catalysed by 3-hydroxyacyl-thioester dehydratase, animal type: HTD2.
- trans-2,3-Dehydroacyl-[acyl-carrier protein] <=> Acyl-[acyl-carrier protein]. Acyl-[acyl-carrier protein] + NADP+ <=> trans-2,3-Dehydroacyl-[acyl-carrier protein] + NADPH + H+ (R01404, EC 1.3.1.-). Catalysed by fatty acid synthase, animal type: FASN; mitochondrial enoyl-[acyl-carrier protein] reductase / trans-2-enoyl-CoA reductase: MECR.
- Hexadecanoyl-[acp] + Malonyl-[acyl-carrier protein] => 3-Oxostearoyl-[acp]. Hexadecanoyl-[acp] + Malonyl-[acyl-carrier protein] <=> 3-Oxostearoyl-[acp] + Acyl-carrier protein + CO2 (R07762, EC 2.3.1.179). Catalysed by 3-oxoacyl-[acyl-carrier-protein] synthase II: OXSM.
- Octanoyl-[acp] => Octanoic acid. Octanoyl-[acp] + H2O <=> Acyl-carrier protein + Octanoic acid (R08157, EC 3.1.2.21). Catalysed by medium-chain acyl-[acyl-carrier-protein] hydrolase: OLAH (138159901).
- Decanoyl-[acp] => Decanoic acid. Decanoyl-[acp] + H2O <=> Acyl-carrier protein + Decanoic acid (R08158, EC 3.1.2.21). Catalysed by medium-chain acyl-[acyl-carrier-protein] hydrolase: OLAH.
- Dodecanoyl-[acyl-carrier protein] => Dodecanoic acid. Dodecanoyl-[acyl-carrier protein] + H2O <=> Acyl-carrier protein + Dodecanoic acid (R04014, EC 3.1.2.21). Catalysed by medium-chain acyl-[acyl-carrier-protein] hydrolase: OLAH.
- Tetradecanoyl-[acp] => Tetradecanoic acid. Tetradecanoyl-[acp] + H2O <=> Acyl-carrier protein + Tetradecanoic acid (R08159, EC 3.1.2.14). Catalysed by fatty acid synthase, animal type: FASN.
- Hexadecanoyl-[acp] => Hexadecanoic acid. Hexadecanoyl-[acp] + H2O <=> Acyl-carrier protein + Hexadecanoic acid (R01706, EC 2.3.1.85). Catalysed by fatty acid synthase, animal type: FASN.
- Malonyl-CoA + Acetyl-CoA => Long-chain fatty acid. Acetyl-CoA + n Malonyl-CoA + 2n NADPH + 2n H+ <=> Long-chain fatty acid + n CO2 + 2n NADP+ + (n+1) CoA + n H2O (R05188, EC 2.3.1.85). Catalysed by fatty acid synthase, animal type: FASN.
- Long-chain fatty acid => Long-chain acyl-CoA. ATP + Long-chain fatty acid + CoA <=> AMP + Diphosphate + Long-chain acyl-CoA (R00390, EC 6.2.1.3). Catalysed by long-chain-fatty-acid---CoA ligase: ACSL6, ACSL1, ACSL5, ACSL4, ACSL3; long-chain-fatty-acid---CoA ligase: ACSBG1, ACSBG2, 138157527.
- Malonate => Malonyl-CoA. ATP + Malonate + CoA <=> AMP + Diphosphate + Malonyl-CoA (R12300, EC 6.2.1.76, 6.2.1.-). Catalysed by malonyl-CoA/methylmalonyl-CoA synthetase: ACSF3 (138159311).
- Long-chain acyl-[acyl-carrier protein] => Long-chain fatty acid. Long-chain acyl-[acyl-carrier protein] + H2O <=> Acyl-carrier protein + Long-chain fatty acid (R12329, EC 3.1.2.21). Catalysed by medium-chain acyl-[acyl-carrier-protein] hydrolase: OLAH.

[Other genes on the map]
- HSD17B8 (138150052): 17beta-estradiol 17-dehydrogenase / 3alpha(17beta)-hydroxysteroid dehydrogenase (NAD+) / 3-oxoacyl-[acyl-carrier protein] reductase alpha subunit [K13370; EC 1.1.1.62, 1.1.1.239]

[Modules complete in this genome]
- beta-Oxidation, acyl-CoA synthesis (M00086)
- Fatty acid biosynthesis, initiation (M00082)
- Fatty acid biosynthesis, elongation (M00083)
- Fatty acid biosynthesis in mitochondria, animals (M00873)
